# Mismatch repair - Auricularia subglabra
KEGG pathway adl03430
Organism: Auricularia subglabra (Eukaryotes > Fungi > Basidiomycetes > Agaricomycetes)
Genes are placed on KEGG's reference pathway by orthology. The organism may not use every step.
Class: Genetic Information Processing > Replication and repair

Genes
AURDEDRAFT_55325: DNA mismatch repair protein MutL [K10858]
AURDEDRAFT_55752: hypothetical protein [K10858]
AURDEDRAFT_179853: DNA binding protein [K08734]
AURDEDRAFT_99449: DNA mismatch repair protein Msh6 [K08737]
AURDEDRAFT_167424: DNA mismatch repair protein [K08735]
AURDEDRAFT_87246: hypothetical protein [K08736]
AURDEDRAFT_53673: hypothetical protein [K08739]
AURDEDRAFT_67569: DNA replication factor C, large subunit [K10754]
AURDEDRAFT_111574: replication factor C subunit 4 [K10755]
AURDEDRAFT_142018: P-loop containing nucleoside triphosphate hydrolase protein [K10755]
AURDEDRAFT_162965: P-loop containing nucleoside triphosphate hydrolase protein [K10756]
AURDEDRAFT_86811: P-loop containing nucleoside triphosphate hydrolase protein [K10756]
AURDEDRAFT_90728: proliferating cell nuclear antigen [K04802]
AURDEDRAFT_56352: PIN domain-like protein [K10746; EC 3.1.-.-]
AURDEDRAFT_69356: PIN domain-like protein [K10746; EC 3.1.-.-]
AURDEDRAFT_74021: PIN domain-like protein [K10746; EC 3.1.-.-]
AURDEDRAFT_110881: replication factor-a protein [K07466]
AURDEDRAFT_137173: hypothetical protein [K10739]
AURDEDRAFT_137822: replication protein A, subunit RPA32 [K10739]
AURDEDRAFT_56190: nucleic acid-binding protein [K10739]
AURDEDRAFT_171380: replication factor A protein 3 [K10740]
AURDEDRAFT_102277: hypothetical protein [K02327; EC 2.7.7.7]
AURDEDRAFT_140601: putative delta DNA polymerase [K02327; EC 2.7.7.7]
AURDEDRAFT_54409: hypothetical protein [K02328]
AURDEDRAFT_182700: hypothetical protein [K03504]
AURDEDRAFT_113033: hypothetical protein [K03505]
